Pathway: RNA degradation - Bartonella vinsonii subsp. berkhoffii
KEGG pathway bvn03018
Organism: Bartonella vinsonii subsp. berkhoffii (Prokaryotes > Bacteria > Alphaproteobacteria > Bartonella)
Derived from the reference map by orthology, which does not show that the pathway is active here.
Class: Genetic Information Processing > Folding, sorting and degradation

The correct processing, quality control and turnover of cellular RNA molecules are critical to many aspects in the expression of genetic information. In eukaryotes, two major pathways of mRNA decay exist and both pathways are initiated by poly(A) shortening of the mRNA. In the 5' to 3' pathway, this is followed by decapping which then permits the 5' to 3' exonucleolytic degradation of transcripts. In the 3' to 5' pathway, the exosome, a large multisubunit complex, plays a key role. The exosome exists in archaeal cells, too. In bacteria, endoribonuclease E, a key enzyme involved in RNA decay and processing, organizes a protein complex called degradosome. RNase E or R interacts with the phosphate-dependent exoribonuclease polynucleotide phosphorylase, DEAD-box helicases, and additional factors in the RNA-degrading complex.

## Genes
invA (BVwin_01450): dinucleoside polyphosphate hydrolase [K08311; EC 3.6.1.-]
rne (BVwin_07760): ribonuclease E [K08300; EC 3.1.26.12]
eno (BVwin_05100): enolase [K01689; EC 4.2.1.11]
pnp (BVwin_01900): polynucleotide phosphorylase/polyadenylase [K00962; EC 2.7.7.8]
vacB (BVwin_06810): exoribonuclease [K12573; EC 3.1.13.1]
rho (BVwin_15260): transcription termination factor Rho [K03628]
BVwin_07840: hypothetical protein [K12574; EC 3.1.-.-]
dnaK (BVwin_00590): molecular chaperone DnaK [K04043]
groEL (BVwin_12420): chaperonin GroEL [K04077; EC 5.6.1.7]
hfq (BVwin_08220): host factor-I protein [K03666]
ppk (BVwin_08640): polyphosphate kinase [K00937; EC 2.7.4.1]
pcnB (BVwin_10240): poly(A) polymerase [K00970; EC 2.7.7.19]
